(S)-3-hydroxy-3-methylglutaryl-CoA degradation in Microcebus murinus

Class: Metabolic intermediate metabolism. Proteins placed by automatic annotation (unreviewed entries).

Sub-pathway: acetoacetate from (S)-3-hydroxy-3-methylglutaryl-CoA
Step 1 of 1: hydroxymethylglutaryl-CoA lyase (EC 4.1.3.4). Genes: HMGCL (A0A8B7FCP6), HMGCLL1 (A0A8C5VA22)
  (3S)-3-hydroxy-3-methylglutaryl-CoA = acetoacetate + acetyl-CoA [RHEA:24404]
